maker-scaffold00367-augustus-gene-0.32 targets
Castanea mollissima, PlantRegMap

Genes with the motif in their promoter (894):
maker-scaffold11889-augustus-gene-0.12, augustus_masked-scaffold03994-abinit-gene-0.6, g13630, maker-scaffold00097-augustus-gene-1.22, augustus_masked-scaffold00028-abinit-gene-0.10, g30240, g6851, augustus_masked-scaffold01894-abinit-gene-0.2, g31117, g57277, augustus_masked-scaffold02923-abinit-gene-0.9, maker-scaffold11988-snap-gene-0.16, g60197, g14070, g33447, g29840, g77735, g68995, g56032, g2588, g38877, g34526, augustus_masked-scaffold00885-abinit-gene-0.0, g2450, maker-scaffold08701-snap-gene-0.7,
g10946, g59114, maker-scaffold05850-augustus-gene-0.17, g56795, g39714, g56071, g40858, g61500, g41501, g48372, g16607, g77274, g29632, g12170, maker-scaffold21058-snap-gene-0.3, g40345, g57937, g76321, augustus_masked-scaffold00941-abinit-gene-0.9, g57058, augustus_masked-scaffold00813-abinit-gene-0.4, g62634, g77399, g45622, maker-scaffold00636-snap-gene-0.39,
g59192, snap_masked-scaffold00295-abinit-gene-0.13, augustus_masked-scaffold14522-abinit-gene-0.1, g73394, g75444, maker-scaffold24341-augustus-gene-0.5, g38782, g40892, g10134, g19996, g50258, g4835, g54829, g27868, g38643, augustus_masked-scaffold18224-abinit-gene-0.0, g46137, g68481, snap_masked-scaffold05539-abinit-gene-0.14, g64224, g80266, g37917, maker-scaffold06306-augustus-gene-0.11, g17303, g56621,
g78897, g59279, g2589, maker-scaffold17526-snap-gene-0.5, g58243, g16668, g29621, g34603, augustus_masked-scaffold14060-abinit-gene-0.2, g74061, g79844, snap_masked-scaffold04461-abinit-gene-0.19, g58824, g11725, g9548, g67897, g51023, g36812, maker-scaffold02221-augustus-gene-0.26, g64587, g42799, g51327, g30363, g54100, maker-scaffold17541-snap-gene-0.4,
g49914, g41374, g72829, g3324, augustus_masked-scaffold09661-abinit-gene-0.1, augustus_masked-scaffold10031-abinit-gene-0.1, g74725, snap_masked-scaffold01247-abinit-gene-0.31, g8095, maker-scaffold11436-snap-gene-0.15, snap_masked-scaffold08584-abinit-gene-0.10, g78459, maker-scaffold11127-augustus-gene-0.5, g34565, g55851, snap_masked-scaffold00239-abinit-gene-0.23, g75375, g44936, maker-scaffold18854-snap-gene-0.4, augustus_masked-scaffold08156-abinit-gene-0.4, maker-scaffold01496-augustus-gene-0.31, g1900, augustus_masked-scaffold04251-abinit-gene-0.2, snap_masked-scaffold05052-abinit-gene-0.13, g29276,
maker-scaffold02112-snap-gene-0.21, augustus_masked-scaffold26657-abinit-gene-0.0, g8825, g54369, maker-scaffold02020-augustus-gene-0.25, g11740, g39760, g9885, g6009, g27918, g30215, g19098, g49400, maker-scaffold08608-augustus-gene-0.16, g5422, g36157, g51251, g37959, snap_masked-scaffold18548-abinit-gene-0.3, g42264, g20776, maker-scaffold05221-snap-gene-0.7, g6163, maker-scaffold00600-snap-gene-0.45, g39519,
augustus_masked-scaffold11339-abinit-gene-0.2, g72556, g53740, maker-scaffold13840-snap-gene-0.9, g47704, g30371, g38901, g66386, g44451, g12704, maker-scaffold03880-augustus-gene-0.28, g34691, g9302, maker-scaffold01496-augustus-gene-0.30, snap_masked-scaffold12397-abinit-gene-0.7, g68862, g70554, g52671, g67115, g65734, g6557, g26384, snap_masked-scaffold06717-abinit-gene-0.8, g493, g33795,
g44765, g23602, g55740, g26870, g20392, augustus_masked-scaffold11179-abinit-gene-0.2, g16272, augustus_masked-scaffold02753-abinit-gene-0.0, g4339, g55724, g194, g14293, g38153, g33889, g57756, g69275, maker-scaffold01624-augustus-gene-0.26, g40956, g53941, g7656, g15464, augustus_masked-scaffold04068-abinit-gene-0.6, g14604, g78979, g3812,
g62673, g13380, maker-scaffold01929-augustus-gene-0.27, maker-scaffold01955-augustus-gene-0.27, g71152, g64405, g53886, g78191, g68285, maker-scaffold08984-augustus-gene-0.10, g59058, g5960, g27101, g21011, g59287, maker-scaffold05626-snap-gene-0.11, g6850, g49712, maker-scaffold04068-augustus-gene-0.19, g70160, g39394, g10756, snap_masked-scaffold03940-abinit-gene-0.12, g55414, snap_masked-scaffold01667-abinit-gene-0.27,
maker-scaffold02799-snap-gene-0.24, g35491, g22719, snap_masked-scaffold18548-abinit-gene-0.1, snap_masked-scaffold03649-abinit-gene-0.14, augustus_masked-scaffold00107-abinit-gene-0.13, augustus_masked-scaffold02298-abinit-gene-0.1, g2337, g34561, maker-scaffold04001-snap-gene-0.19, g17760, g40581, g2368, g9233, maker-scaffold25939-snap-gene-0.4, g53383, g68816, g45578, g11733, g26477, g76926, g71178, g63474, augustus_masked-scaffold08620-abinit-gene-0.1, g21434,
g14675, g10209, g31238, g68588, g18685, g54049, maker-scaffold08217-augustus-gene-0.5, g27951, g68144, g30975, snap_masked-scaffold05138-abinit-gene-0.9, g57948, g12142, g7090, g73766, maker-scaffold03555-augustus-gene-0.16, augustus_masked-scaffold24985-abinit-gene-0.0, g31472, g19561, g9923, g26299, maker-scaffold08055-snap-gene-0.16, g48596, g11310, g40203,
g3408, g28441, g17835, g8721, g51323, g45216, g18867, maker-scaffold02933-augustus-gene-0.13, g21679, g26664, g7013, g32942, g39136, maker-scaffold17896-snap-gene-0.6, g5917, g53844, g17709, g6236, g67059, maker-scaffold12160-augustus-gene-0.5, g21747, g51532, augustus_masked-scaffold18908-abinit-gene-0.0, g7422, g48944,
g49711, maker-scaffold16205-snap-gene-0.2, g33158, g30368, g56709, g75880, g76753, g66852, g29961, g21549, g51578, g43856, g78141, g17928, maker-scaffold04057-snap-gene-0.21, g12977, g73235, g33680, g67808, g11719, g39716, g61794, g48323, snap_masked-scaffold35378-abinit-gene-0.3, maker-scaffold00107-augustus-gene-1.25,
g30912, snap_masked-scaffold06753-abinit-gene-0.14, g44339, g21698, g50684, g59318, g18124, g20743, maker-scaffold07002-augustus-gene-0.7, g61479, g50666, g20641, g27867, g54546, g13799, g56179, g53487, g40839, g58698, g23219, g45721, g28454, maker-scaffold01830-snap-gene-0.42, g27100, g5596,
g6532, g65595, g56764, g52082, g34598, g69341, g57366, g34330, g73316, maker-scaffold09233-augustus-gene-0.11, g24947, g26311, g50620, g77553, g58686, g32199, maker-scaffold31759-augustus-gene-0.2, g35745, g12218, maker-scaffold34878-augustus-gene-0.3, g46512, g61160, g7012, g19833, g41623,
g60996, g32216, g37110, g8798, g28488, g17830, g810, g15998, g21251, g63831, g35893, augustus_masked-scaffold00445-abinit-gene-0.18, snap_masked-scaffold12950-abinit-gene-0.5, g51562, snap_masked-scaffold02558-abinit-gene-0.21, g36412, g39809, g22412, g36716, snap_masked-scaffold33861-abinit-gene-0.1, g4257, g74170, maker-scaffold08054-augustus-gene-0.8, g66541, maker-scaffold03906-augustus-gene-0.14,
g64498, g24309, maker-scaffold04481-snap-gene-0.17, g57752, g59662, g44427, g10979, maker-scaffold09736-augustus-gene-0.8, g32620, g66912, augustus_masked-scaffold04071-abinit-gene-0.9, g45456, g25544, g46705, g22720, g14803, g44724, g25231, g2301, maker-scaffold01966-snap-gene-0.35, snap_masked-scaffold15635-abinit-gene-0.3, g60013, g58681, g32882, g17777,
g10192, g31532, g47742, g67727, g16416, maker-scaffold10646-snap-gene-0.11, maker-scaffold28764-snap-gene-0.1, g20391, g23861, g59078, snap_masked-scaffold01008-abinit-gene-0.18, g6235, g19123, g49133, g1865, g22996, g3667, augustus_masked-scaffold04989-abinit-gene-0.11, g67508, g56483, g27137, g63080, maker-scaffold35420-snap-gene-0.1, g44146, g46763,
g26488, g40301, g34144, augustus_masked-scaffold23456-abinit-gene-0.0, maker-scaffold21949-snap-gene-0.4, g63072, g63136, g10797, g12854, g3833, g35191, g63160, maker-scaffold04614-augustus-gene-0.7, g4628, g7916, g37774, g16543, maker-scaffold21660-snap-gene-0.5, g62642, maker-scaffold05712-augustus-gene-0.10, g10777, g41502, g23588, g7292, g33702,
g16044, g48703, g52776, g59233, g26959, g9487, g65275, g35713, snap_masked-scaffold11605-abinit-gene-0.8, g58561, g77011, g56957, g52267, g22069, g61061, g70524, maker-scaffold11332-snap-gene-0.11, maker-scaffold15586-augustus-gene-0.6, g656, g14707, g6565, augustus_masked-scaffold03497-abinit-gene-0.4, g57114, g30154, g69711,
g62933, g32407, g71328, g49855, maker-scaffold00457-augustus-gene-0.24, g45331, g54270, maker-scaffold00791-snap-gene-0.38, g71999, snap_masked-scaffold02745-abinit-gene-0.26, g73974, g17759, g59308, g64021, g7236, g45804, g48649, g32235, maker-scaffold07034-snap-gene-0.26, g54736, g48193, maker-scaffold15610-augustus-gene-0.4, g31841, g50228, g43594,
g66579, g59006, maker-scaffold15074-augustus-gene-0.3, g49865, g15595, g35272, maker-scaffold00079-augustus-gene-1.39, g33796, g10494, g22591, g10459, g29972, g4823, g55889, g6849, g3666, g38256, maker-scaffold06363-augustus-gene-0.15, g49866, g7932, maker-scaffold08320-augustus-gene-0.13, g36484, g62546, maker-scaffold04557-augustus-gene-0.9, g845,
g48593, maker-scaffold09054-snap-gene-0.16, maker-scaffold00813-snap-gene-0.51, g39713, g52532, g38149, g57607, g2274, g62476, g35656, g25728, augustus_masked-scaffold09407-abinit-gene-0.0, maker-scaffold00944-snap-gene-0.29, g47997, g68937, maker-scaffold04213-augustus-gene-0.18, maker-scaffold01457-snap-gene-0.47, g37317, snap_masked-scaffold01316-abinit-gene-0.20, augustus_masked-scaffold09395-abinit-gene-0.2, g36658, maker-scaffold00543-augustus-gene-0.29, g61106, g23673, g74551,
g34339, g68768, g33722, g80265, snap_masked-scaffold15946-abinit-gene-0.6, g55741, g67742, g11492, g54007, g51523, maker-scaffold04874-augustus-gene-0.8, snap_masked-scaffold41153-abinit-gene-0.2, g48865, augustus_masked-scaffold08787-abinit-gene-0.1, g9034, g35461, maker-scaffold00877-snap-gene-0.39, g3590, g9698, g10776, g29692, g17350, maker-scaffold05344-augustus-gene-0.14, g13961, g14201,
g29289, g73973, g26792, g5105, snap_masked-scaffold00077-abinit-gene-1.19, g9784, g15556, g9832, g72285, g59361, g691, g65454, maker-scaffold28713-snap-gene-0.2, g61289, maker-scaffold00329-augustus-gene-1.22, maker-scaffold00629-snap-gene-0.62, maker-scaffold00550-snap-gene-1.7, g62743, g34910, g56616, snap_masked-scaffold08891-abinit-gene-0.5, g1454, g68770, g26879, g46776,
g49845, g53081, g38061, g11366, snap_masked-scaffold04969-abinit-gene-0.10, g69069, maker-scaffold12930-snap-gene-0.11, maker-scaffold15424-snap-gene-0.9, maker-scaffold13824-snap-gene-0.10, g40706, g48199, g58174, g39759, maker-scaffold02933-snap-gene-0.14, g59007, g36274, g44450, g21550, g51255, g12314, g66781, g18338, g62635, g20265, g27298,
g72112, g73703, maker-scaffold09382-augustus-gene-0.6, g19505, g41337, maker-scaffold03868-snap-gene-0.15, maker-scaffold32541-augustus-gene-0.2, g12372, g9218, g64990, augustus_masked-scaffold00429-abinit-gene-1.6, g43857, g62664, g59422, g10330, g33978, maker-scaffold36749-snap-gene-0.3, g24936, g72146, g48520, g58388, g65489, snap_masked-scaffold11098-abinit-gene-0.4, g63953, g34331,
augustus_masked-scaffold09093-abinit-gene-0.0, g63871, g24737, maker-scaffold00239-augustus-gene-0.43, maker-scaffold12974-augustus-gene-0.4, augustus_masked-scaffold03740-abinit-gene-0.3, g48816, g12591, maker-scaffold03158-augustus-gene-0.32, g11262, g11225, maker-scaffold03842-augustus-gene-0.18, augustus_masked-scaffold08907-abinit-gene-0.1, maker-scaffold33639-snap-gene-0.3, maker-scaffold03185-augustus-gene-0.21, g12793, g67636, augustus_masked-scaffold00982-abinit-gene-0.2, augustus_masked-scaffold06915-abinit-gene-0.0, g4275, g65422, g38690, g43726, g39476, g21173,
g78121, g51254, augustus_masked-scaffold04834-abinit-gene-0.4, maker-scaffold12269-augustus-gene-0.8, g69985, maker-scaffold29379-augustus-gene-0.3, g1413, g15202, g19095, g15767, g33723, g841, g3568, maker-scaffold03360-augustus-gene-0.13, g75374, g57788, g57033, g58508, augustus_masked-scaffold01294-abinit-gene-0.9, maker-scaffold06269-snap-gene-0.12, g18948, g16667, maker-scaffold04553-snap-gene-0.13, g11868, augustus_masked-scaffold02514-abinit-gene-0.3,
g60638, g39281, g27043, g44359, maker-scaffold00381-snap-gene-1.25, g56800, g73944, g63599, g49207, g4584, g9373, snap_masked-scaffold09249-abinit-gene-0.11, g74097, g37798, g54778, augustus_masked-scaffold00491-abinit-gene-0.10, g23860, g14681, maker-scaffold00859-augustus-gene-0.54, maker-scaffold06492-snap-gene-0.11, g48371, g67346, g30514, g33529, g62196,
g922, g22738, g65441, g59197, g61057, g25950, g47695, g6181, g27913, g8738, g16676, g54602, g10484, maker-scaffold00350-snap-gene-1.16, augustus_masked-scaffold32729-abinit-gene-0.0, g51580, g71517, g68030, g31684, g11692, g40846, maker-scaffold04495-snap-gene-0.12, g19003, g294, augustus_masked-scaffold07482-abinit-gene-0.0,
g63420, g7655, g75445, maker-scaffold00871-augustus-gene-0.33, g11925, snap_masked-scaffold08137-abinit-gene-0.4, g74561, g39161, maker-scaffold05893-snap-gene-0.17, g39701, g35616, g63338, g26764, g33292, g56246, g1609, g72982, g25417, g32192, g26765, g29219, maker-scaffold24555-snap-gene-0.4, g3268, g67275, maker-scaffold04911-snap-gene-0.16,
g13307, g19192, g47183, g11960, g60044, g59421, g18059, g30380, g20388, maker-scaffold14177-snap-gene-0.10, g2211, g44147, g12584, maker-scaffold01766-augustus-gene-0.13, g11543, g69504, augustus_masked-scaffold02606-abinit-gene-0.3, maker-scaffold10475-augustus-gene-0.3, g7653, augustus_masked-scaffold00641-abinit-gene-0.11, g21722, g24585, g76927, g12394, g19356,
g29633, g4340, g22965, g73317, maker-scaffold00657-snap-gene-0.37, g58968, augustus_masked-scaffold07123-abinit-gene-0.1, g11104, maker-scaffold19255-snap-gene-0.5, g56360, g10493, g63051, maker-scaffold01401-augustus-gene-0.23, g45541, augustus_masked-scaffold11954-abinit-gene-0.3, g8084, g18123, g79020, augustus_masked-scaffold05725-abinit-gene-0.0, maker-scaffold16507-augustus-gene-0.8, g32014, g12590, g4855, g71661, g32188,
g64991, g5969, g73118, g51040, g63555, augustus_masked-scaffold01489-abinit-gene-0.8, g94, augustus_masked-scaffold07917-abinit-gene-0.1, g3153, g33503, maker-scaffold00029-augustus-gene-1.37, augustus_masked-scaffold03520-abinit-gene-0.7, g45861, g16360, g61710, g12697, g46836, g15411, maker-scaffold02715-snap-gene-0.25, g27920, g43516, maker-scaffold03405-snap-gene-0.25, g26821, g26092, g70525,
maker-scaffold01462-augustus-gene-0.32, g57065, maker-scaffold10213-augustus-gene-0.2, g57255, maker-scaffold05273-snap-gene-0.25, g75340, maker-scaffold12173-augustus-gene-0.10, g50619, maker-scaffold00595-augustus-gene-1.11, g75052, g800, g78978, g19926, snap_masked-scaffold03734-abinit-gene-0.15, augustus_masked-scaffold09469-abinit-gene-0.1, augustus_masked-scaffold07151-abinit-gene-0.2, g11962, g16043, g79146
